L-threonine degradation via oxydo-reductase pathway in Pantoea coffeiphila

Class: Amino-acid degradation. Proteins placed by automatic annotation (unreviewed entries).

Sub-pathway: glycine from L-threonine
Step 1 of 2: L-threonine 3-dehydrogenase (EC 1.1.1.103). Genes: tdh (CQW29_19740, A0A2S9I7I6)
  L-threonine + NAD(+) = (2S)-2-amino-3-oxobutanoate + NADH + H(+) [RHEA:13161]
Step 2 of 2: glycine C-acetyltransferase (EC 2.3.1.29). Genes: kbl (CQW29_19735, A0A2S9I7H2)
  glycine + acetyl-CoA = (2S)-2-amino-3-oxobutanoate + CoA [RHEA:20736]
